LPS lipid A biosynthesis in Pontiella desulfatans

Class: Bacterial outer membrane biogenesis. Proteins placed by automatic annotation (unreviewed entries).

Member: UDP-3-O-(3-hydroxymyristoyl)glucosamine N-acyltransferase (EC 2.3.1.191). Genes: lpxD (PDESU_03955, A0A6C2U5M4)
  a UDP-3-O-[(3R)-3-hydroxyacyl]-alpha-D-glucosamine + a (3R)-hydroxyacyl-[ACP] = a UDP-2-N,3-O-bis[(3R)-3-hydroxyacyl]-alpha-D-glucosamine + holo-[ACP] + H(+) [RHEA:53836]
